One subsystem of fwgem Scytosiphon promiscuus MALE, a genome-scale metabolic model of Scytosiphon promiscuus: 5 reactions.

- 3-carboxy-10-(methylsulfanyl)-2-oxodecanoate + H+ → 10-(methylsulfanyl)-2-oxodecanoate + CO2 in the cytosol. RXN-18201, no gene assigned.
- 3-carboxy-9-(methylsulfanyl)-2-oxononanoate + H+ → CO2 + 9-(methylsulfanyl)-2-oxononanoate in the cytosol. RXN-18203, no gene assigned.
- 3-carboxy-8-(methylsulfanyl)-2-oxooctanoate + H+ → 8-(methylsulfanyl)-2-oxooctanoate + CO2 in the cytosol. RXN-18205, no gene assigned.
- 3-carboxy-7-(methylsulfanyl)-2-oxoheptanoate + H+ → 7-(methylsulfanyl)-2-oxoheptanoate + CO2 in the cytosol. RXN-18207, no gene assigned.
- 3-carboxy-6-(methylsulfanyl)-2-oxohexanoate + H+ → 6-(methylsulfanyl)-2-oxohexanoate + CO2 in the cytosol. RXN-18209, no gene assigned.

Subsystem: aliphatic glucosinolate biosynthesis, side chain elongation cycle